D-glycero-D-manno-heptose 7-phosphate biosynthesis in Azonexus hydrophilus

Class: Carbohydrate biosynthesis. Proteins placed by automatic annotation (unreviewed entries).

Sub-pathway: D-glycero-alpha-D-manno-heptose 7-phosphate and D-glycero-beta-D-manno-heptose 7-phosphate from sedoheptulose 7-phosphate
Step 1 of 1: D-sedoheptulose-7-phosphate isomerase (EC 5.3.1.28). Genes: gmhA (BJN45_03155, A0A1R1ID48)
  2 D-sedoheptulose 7-phosphate = D-glycero-alpha-D-manno-heptose 7-phosphate + D-glycero-beta-D-manno-heptose 7-phosphate [RHEA:27489]
